EMBL GEMs Polaribacter atrinae KACC 17473: Citric Acid Cycle
Organism: Polaribacter atrinae KACC 17473
13 reactions and 14 genes.
The model file names no subsystems; reactions are grouped by the subsystem or pathway that their identifiers have in BiGG, VMH, KEGG or MetaCyc, so a group may be only a fragment of its pathway.

reaction | equation | compartment | EC | gene rule | PMID
AKGDb: Oxoglutarate dehydrogenase (dihydrolipoamide S-succinyltransferase) | CoA + S Succinyldihydrolipoamide -> Succinyl-CoA + Dihydrolipoamide | cytosol | 2.3.1.61 | WP_068448655.1 or WP_068449629.1 | -
SUCOAS: Succinyl-CoA synthetase (ADP-forming) | ATP + CoA + Succinate <-> ADP + Phosphate + Succinyl-CoA | cytosol | 6.2.1.5 | WP_068448068.1 and WP_068449868.1 | -
FUM: Fumarase | Fumarate + H2O <-> L-Malate | cytosol | 4.2.1.2 | WP_068449662.1 | -
MDH: Malate dehydrogenase | L-Malate + NAD+ <-> H+ + NADH + Oxaloacetate | cytosol | 1.1.1.37 | WP_068451256.1 | -
CS: Citrate synthase | Acetyl-CoA + H2O + Oxaloacetate -> Citrate + CoA + H+ | cytosol | 2.3.3.3 | WP_068451573.1 | -
ACONT: Aconitase | Citrate <-> Isocitrate | cytosol | 4.2.1.3 | WP_068452533.1 or WP_068452536.1 | -
ACONTb: Aconitase (half-reaction B, Isocitrate hydro-lyase) | Cis-Aconitate + H2O <-> Isocitrate | cytosol | 4.2.1.3 | WP_068452533.1 | -
ICDHyr: Isocitrate dehydrogenase (NADP) | Isocitrate + NADP+ <-> 2-Oxoglutarate + CO2 + NADPH | cytosol | 1.1.1.42 | WP_068450018.1 | -
AKGDH: 2-Oxogluterate dehydrogenase | 2-Oxoglutarate + CoA + NAD+ -> CO2 + NADH + Succinyl-CoA | cytosol | 2.3.1.61 | WP_068448654.1 and WP_068448655.1 and WP_068449271.1 | -
OXGDC: 2 oxoglutarate decarboxylase | 2-Oxoglutarate + H+ -> CO2 + Succinic semialdehyde | cytosol | 4.1.1.71 | WP_068450263.1 | -
ACONTa: Aconitase (half-reaction A, Citrate hydro-lyase) | Citrate <-> Cis-Aconitate + H2O | cytosol | 4.2.1.3 | WP_068452533.1 | -
MDH2: Malate dehydrogenase (ubiquinone 8 as acceptor) | L-Malate + Ubiquinone-8 -> Oxaloacetate + Ubiquinol-8 | cytosol | - | WP_068449676.1 | -
MDH3: Malate dehydrogenase (menaquinone 8 as acceptor) | L-Malate + Menaquinone 8 -> Menaquinol 8 + Oxaloacetate | cytosol | - | WP_068449676.1 | -